A KEGG organism pathway
Organism: Mariniblastus fucicola (Prokaryotes > Bacteria > Planctomycetota > Mariniblastus)
Genes are placed on KEGG's reference pathway by orthology. The organism may not use every step.

[Reactions]
* L-Selenocysteine => L-Alanine + Hydrogen selenide. L-Selenocysteine + Reduced acceptor <=> Hydrogen selenide + L-Alanine + Acceptor (R03599, EC 4.4.1.16). Catalysed by cysteine desulfurase / selenocysteine lyase: csd_3 (MFFC18_40520), csd_2 (MFFC18_36080).
* Hydrogen selenide => Selenophosphoric acid. ATP + Hydrogen selenide + H2O <=> AMP + Selenophosphoric acid + Orthophosphate (R03595, EC 2.7.9.3). Catalysed by selenide, water dikinase: selD (MFFC18_33580).
* L-Seryl-tRNA(Sec) + Selenophosphoric acid => L-Selenocysteinyl-tRNA(Sec). L-Seryl-tRNA(Sec) + Selenophosphoric acid <=> L-Selenocysteinyl-tRNA(Sec) + Orthophosphate (R08219, EC 2.9.1.1). Catalysed by L-seryl-tRNA(Ser) seleniumtransferase: selA (MFFC18_31010).
* Selenate => Adenylyl selenate. ATP + Selenate <=> Diphosphate + Adenylyl selenate (R04929, EC 2.7.7.4). Catalysed by bifunctional enzyme CysN/CysC: cysNC (MFFC18_01040); sulfate adenylyltransferase subunit 2: cysD (MFFC18_01050).
* L-Selenocysteine => L-Selenocystathionine. O-Phosphorylhomoserine + L-Selenocysteine <=> L-Selenocystathionine + Orthophosphate (R04944, EC 2.5.1.48). Catalysed by cystathionine gamma-synthase: mdeA_2 (MFFC18_35360).
* Selenohomocysteine => L-Selenomethionine. Selenohomocysteine + 5-Methyltetrahydropteroyltri-L-glutamate <=> L-Selenomethionine + Tetrahydropteroyltri-L-glutamate (R09365, EC 2.1.1.13). Catalysed by 5-methyltetrahydrofolate--homocysteine methyltransferase: metH (MFFC18_40470).
* L-Selenomethionine => Selenomethionyl-tRNA(Met). ATP + L-Selenomethionine + tRNA(Met) <=> AMP + Diphosphate + Selenomethionyl-tRNA(Met) (R04773, EC 6.1.1.10). Catalysed by methionyl-tRNA synthetase: metG_2 (MFFC18_40100).
* L-Selenocysteine => L-Selenocystathionine. O-Succinyl-L-homoserine + L-Selenocysteine <=> L-Selenocystathionine + Succinate (R04946, EC 2.5.1.48). Catalysed by cystathionine gamma-synthase: mdeA_2.
* Selenite => Hydrogen selenide. Hydrogen selenide + 3 NADP+ + 3 H2O <=> Selenite + 3 NADPH + 5 H+ (R03596, EC 1.8.1.9). Catalysed by thioredoxin reductase (NADPH): trxB (MFFC18_13810).
* Methylselenic acid => Methaneselenol. 2 NADPH + 2 H+ + Methylselenic acid <=> 2 NADP+ + 2 H2O + Methaneselenol (R09372, EC 1.8.1.9). Catalysed by thioredoxin reductase (NADPH): trxB.

This pathway is Selenocompound metabolism - Mariniblastus fucicola.
KEGG pathway mff00450
Class: Metabolism > Metabolism of other amino acids
